Vitamin B6 metabolism in Enterococcus faecalis ERR2221346
Subsystem of AGORA2 Enterococcus faecalis ERR2221346, a genome-scale metabolic model of Enterococcus faecalis ERR2221346, version 2.01. It holds 3 reactions and 3 genes.

1. 4-Hydroxy-L-threonine synthase, EC 4.2.3.1
   Water + O-Phospho-4-hydroxy-L-threonine => 4-Hydroxy-L-threonine + hydrogenphosphate  (cytosol)
   Genes: ERR2221346.contigs.RAST.CDS.1296
   MetaNetX MNXR239

2. Erythrose 4-phosphate dehydrogenase, EC 1.2.1.72
   D-Erythrose 4-phosphate + Water + Nicotinamide adenine dinucleotide <=> 4-Phospho-D-erythronate + 2 proton + Nicotinamide adenine dinucleotide - reduced  (cytosol)
   Genes: ERR2221346.contigs.RAST.CDS.2093 or ERR2221346.contigs.RAST.CDS.1715
   MetaNetX MNXR1822

3. Pyridoxal Kinase, EC 2.7.1.35
   ATP + Pyridoxal => ADP + proton + Pyridoxal 5-phosphate  (cytosol)
   Rhea 10227; KEGG R00174; MetaNetX MNXR103361